Organism: Niallia alba. Proteins placed by automatic annotation (unreviewed entries).

Member: ribonucleoside-diphosphate reductase (EC 1.17.4.1). Genes: nrdF (HHU08_05130, A0A7Y0K5X7), nrdE (HHU08_05125, A0A7Y0K6G3), HHU08_15680 (A0A7Y0PPE8)
  a 2'-deoxyribonucleoside 5'-diphosphate + [thioredoxin]-disulfide + H2O = a ribonucleoside 5'-diphosphate + [thioredoxin]-dithiol [RHEA:23252]

Pathway: DNA replication (genetic information processing) in Niallia alba.
